Gluconeogenesis in Radiobacillus deserti TKL69

Genome GCF_007301515.1 (Bacilli); 2 of 6 orthologous groups present.

- PckA, Phosphoenolpyruvate carboxykinase, ATP-dependent (COG1866; EC 4.1.1.49): FN924_RS06985 (WP_228409653.1, 512 aa)
  oxaloacetate + ATP = phosphoenolpyruvate + ADP + CO2
- SuhB, Archaeal fructose-1,6-bisphosphatase (COG0483; EC 3.1.3.11): FN924_RS07630 (WP_143893243.1, 266 aa)
  beta-D-fructose 1,6-bisphosphate + H2O = beta-D-fructose 6-phosphate + phosphate
Not found in this genome: PpsA (COG0574), PckG (COG1274), Fbp (COG0158), FbpC (COG3855)
